L-proline degradation into L-glutamate in Alkalibacter saccharofermentans DSM 14828

Class: Amino-acid degradation. Proteins placed by automatic annotation (unreviewed entries).

Sub-pathway: L-glutamate from L-proline
Step 2 of 2: L-glutamate gamma-semialdehyde dehydrogenase (EC 1.2.1.88). Genes: SAMN02746064_01494 (A0A1M4XEJ1)
  L-glutamate 5-semialdehyde + NAD(+) + H2O = L-glutamate + NADH + 2 H(+) [RHEA:30235]
